Organism: Dactylococcopsis salina PCC 8305, genome GCF_000317615.1 (Cyanobacteriota); 8 of 12 orthologous groups of one pathway present.

- MoaA, GTP 3',8-cyclase MoaA (COG2896; EC 4.1.99.22): DACSA_RS11285 (WP_015229879.1, 329 aa)
  GTP + AH2 + S-adenosyl-L-methionine = (8S)-3',8-cyclo-7,8-dihydroguanosine 5'-triphosphate + 5'-deoxyadenosine + L-methionine + A + H(+)
- MoaC, Molybdenum cofactor biosynthesis enzyme MoaC (COG0315; EC 4.6.1.17): DACSA_RS15070 (WP_015230575.1, 158 aa)
  (8S)-3',8-cyclo-7,8-dihydroguanosine 5'-triphosphate = cyclic pyranopterin phosphate + diphosphate
- MoaE, Molybdopterin synthase catalytic subunit MoaE (COG0314; EC 2.8.1.12): DACSA_RS03000 (WP_198007620.1, 149 aa)
  2 [molybdopterin-synthase sulfur-carrier protein]-C-terminal-Gly-aminoethanethioate + cyclic pyranopterin phosphate + H2O = molybdopterin + 2 [molybdopterin-synthase sulfur-carrier protein]-C-terminal Gly-Gly + 2 H(+)
- MoaD, Molybdopterin synthase sulfur carrier subunit MoaD (COG1977; EC 2.8.1.12): DACSA_RS07280 (WP_015229131.1, 85 aa), DACSA_RS15420 (WP_015230641.1, 91 aa)
  2 [molybdopterin-synthase sulfur-carrier protein]-C-terminal-Gly-aminoethanethioate + cyclic pyranopterin phosphate + H2O = molybdopterin + 2 [molybdopterin-synthase sulfur-carrier protein]-C-terminal Gly-Gly + 2 H(+)
- MobA, Molybdopterin-guanine dinucleotide biosynthesis protein A (COG0746; EC 2.7.7.77): DACSA_RS17265 (WP_015230974.1, 197 aa)
  Mo-molybdopterin + GTP + H(+) = Mo-molybdopterin guanine dinucleotide + diphosphate
- ThiF, Molybdopterin biosynthesis adenylyltransferase (COG0476; EC 2.7.7.80): DACSA_RS10660 (WP_015229765.1, 386 aa)
  [molybdopterin-synthase sulfur-carrier protein]-C-terminal Gly-Gly + ATP + H(+) = [molybdopterin-synthase sulfur-carrier protein]-C-terminal Gly-Gly-AMP + diphosphate
- MoeA, Molybdopterin Mo-transferase (COG0303; EC 2.10.1.1): DACSA_RS03790 (WP_015228503.1, 404 aa)
  adenylyl-molybdopterin + molybdate = Mo-molybdopterin + AMP + H(+)
- MoaB, Molybdopterin adenylyltransferase MoaB/MogA (COG0521; EC 2.7.7.75): DACSA_RS08470 (WP_015229354.1, 169 aa)
  molybdopterin + ATP + H(+) = adenylyl-molybdopterin + diphosphate
Not found in this genome: ModA (COG0725), ModB (COG4149), ModC (COG4148), MobB (COG1763)

Pathway or system: Molybdopterin biosynthesis.
